Lysine degradation - Campylobacter curvus
KEGG pathway ccv00310
Organism: Campylobacter curvus (Prokaryotes > Bacteria > Campylobacterota > Campylobacter)
Derived from the reference map by orthology, which does not show that the pathway is active here.
Class: Metabolism > Amino acid metabolism

Reactions:
* D-Lysine <=> 6-Amino-2-oxohexanoate. D-Lysine + 2-Oxo acid <=> 6-Amino-2-oxohexanoate + D-Amino acid (R02851, EC 2.6.1.21). Catalysed by D-alanine transaminase: CCV52592_1852.
* 4-Trimethylammoniobutanal => 4-Trimethylammoniobutanoate. 4-Trimethylammoniobutanal + NAD+ + H2O <=> 4-Trimethylammoniobutanoate + NADH + H+ (R03283, EC 1.2.1.3). Catalysed by aldehyde dehydrogenase (NAD+): aldB (CCV52592_1278).
